A KEGG organism pathway
Organism: Cellulomonas wangsupingiae (Prokaryotes > Bacteria > Actinomycetota > Cellulomonas)
The steps and any description are KEGG's general ones. This genome's genes are matched to them by orthology.

[Reaction sequence 1]
Step 1: UDP => dUDP. dUDP + Thioredoxin disulfide + H2O <=> Thioredoxin + UDP (R02018, EC 1.17.4.1). Catalysed by ribonucleoside-diphosphate reductase alpha chain: nrdE (NP075_02320); ribonucleoside-diphosphate reductase beta chain: nrdF (NP075_02325).
Step 2: dUDP <=> dUTP. ATP + dUDP <=> ADP + dUTP (R02331, EC 2.7.4.6). Catalysed by nucleoside-diphosphate kinase: ndk (NP075_07490).
Step 3: dUTP => dUMP. dUTP + H2O <=> dUMP + Diphosphate (R02100, EC 3.6.1.23). Catalysed by dUTP diphosphatase: dut (NP075_08820).
Step 4: dUMP => dTMP. dUMP + 5,10-Methylenetetrahydrofolate <=> Dihydrofolate + dTMP (R02101, EC 2.1.1.45). Catalysed by thymidylate synthase: NP075_07810.
Step 5: dTMP => dTDP. ATP + dTMP <=> ADP + dTDP (R02094, EC 2.7.4.9). Catalysed by dTMP kinase: tmk (NP075_02960).
Step 6: dTDP <=> dTTP. ATP + dTDP <=> ADP + dTTP (R02093, EC 2.7.4.6). Catalysed by nucleoside-diphosphate kinase: ndk.

[Reaction sequence 2]
Step 1: UMP <=> UDP. ATP + UMP <=> ADP + UDP (R00158, EC 2.7.4.22). Catalysed by uridylate kinase: pyrH (NP075_07615).
Step 2: UDP <=> UTP. ATP + UDP <=> ADP + UTP (R00156, EC 2.7.4.6). Catalysed by nucleoside-diphosphate kinase: ndk.
Step 3: UTP => CTP. ATP + UTP + Ammonia <=> ADP + Orthophosphate + CTP (R00571, EC 6.3.4.2). Catalysed by CTP synthase: NP075_08500. Alternatively: ATP + UTP + L-Glutamine + H2O <=> ADP + Orthophosphate + CTP + L-Glutamate (R00573, EC 6.3.4.2). Catalysed by CTP synthase: NP075_08500.
Step 4: CTP <=> CDP. ATP + CDP <=> ADP + CTP (R00570, EC 2.7.4.6). Catalysed by nucleoside-diphosphate kinase: ndk.

[Reaction sequence 3]
Step 1: ADP => dADP. dADP + Thioredoxin disulfide + H2O <=> Thioredoxin + ADP (R02017, EC 1.17.4.1). Catalysed by ribonucleoside-diphosphate reductase alpha chain: nrdE; ribonucleoside-diphosphate reductase beta chain: nrdF.
Step 2: dADP => dATP. ATP + dADP <=> ADP + dATP (R01137, EC 2.7.4.6). Catalysed by nucleoside-diphosphate kinase: ndk.
Step 3: New starting compound: GDP => dGDP. dGDP + Thioredoxin disulfide + H2O <=> GDP + Thioredoxin (R02019, EC 1.17.4.1). Catalysed by ribonucleoside-diphosphate reductase alpha chain: nrdE; ribonucleoside-diphosphate reductase beta chain: nrdF.
Step 4: dGDP => dGTP. ATP + dGDP <=> ADP + dGTP (R01857, EC 2.7.4.6). Catalysed by nucleoside-diphosphate kinase: ndk.
Step 5: New starting compound: CDP => dCDP. dCDP + Thioredoxin disulfide + H2O <=> Thioredoxin + CDP (R02024, EC 1.17.4.1). Catalysed by ribonucleoside-diphosphate reductase alpha chain: nrdE; ribonucleoside-diphosphate reductase beta chain: nrdF.
Step 6: dCDP <=> dCTP. ATP + dCDP <=> ADP + dCTP (R02326, EC 2.7.4.6). Catalysed by nucleoside-diphosphate kinase: ndk.
Step 7: New starting compound: UDP => dUDP. Reaction R02018 (nrdE, nrdF), as in step 1 of reaction sequence 1.
Step 8: dUDP <=> dUTP. Reaction R02331 (ndk), as in step 2 of reaction sequence 1.

[Reaction sequence 4]
Step 1: L-Glutamine => Carbamoyl phosphate. 2 ATP + L-Glutamine + HCO3- + H2O <=> 2 ADP + Orthophosphate + L-Glutamate + Carbamoyl phosphate (R00575, EC 6.3.5.5). Catalysed by carbamoyl-phosphate synthase large subunit: carB (NP075_09640); carbamoyl-phosphate synthase small subunit: carA (NP075_09635).
Step 2: Carbamoyl phosphate => N-Carbamoyl-L-aspartate. Carbamoyl phosphate + L-Aspartate <=> Orthophosphate + N-Carbamoyl-L-aspartate (R01397, EC 2.1.3.2). Catalysed by aspartate carbamoyltransferase catalytic subunit: NP075_09620.
Step 3: N-Carbamoyl-L-aspartate <=> (S)-Dihydroorotate. (S)-Dihydroorotate + H2O <=> N-Carbamoyl-L-aspartate (R01993, EC 3.5.2.3). Catalysed by dihydroorotase: NP075_09625.
Step 4: (S)-Dihydroorotate <=> Orotate. (S)-Dihydroorotate + Quinone <=> Orotate + Hydroquinone (R01868, EC 1.3.5.2). Catalysed by dihydroorotate dehydrogenase: NP075_11045.
Step 5: Orotate + 5-Phospho-alpha-D-ribose 1-diphosphate <=> Orotidine 5'-phosphate. Orotidine 5'-phosphate + Diphosphate <=> Orotate + 5-Phospho-alpha-D-ribose 1-diphosphate (R01870, EC 2.4.2.10). Catalysed by orotate phosphoribosyltransferase: pyrE (NP075_15690).
Step 6: Orotidine 5'-phosphate => UMP. Orotidine 5'-phosphate <=> UMP + CO2 (R00965, EC 4.1.1.23). Catalysed by orotidine-5'-phosphate decarboxylase: pyrF (NP075_09645).

[Reaction sequence 5 (genes listed for only part of it)]
Step 1: Uracil <=> 5,6-Dihydrouracil. Reaction R00978 or R00977. No gene is listed for this step.
Step 2: 5,6-Dihydrouracil <=> 3-Ureidopropionate. 5,6-Dihydrouracil + H2O <=> 3-Ureidopropionate (R02269, EC 3.5.2.2). Catalysed by dihydropyrimidinase: hydA (NP075_07300).
Step 3: 3-Ureidopropionate => beta-Alanine. 3-Ureidopropionate + H2O <=> beta-Alanine + CO2 + Ammonia (R00905, EC 3.5.1.6). Catalysed by beta-ureidopropionase: NP075_07295.
Step 4: New starting compound: Thymine <=> (R)-5,6-Dihydrothymine. Reaction R01415 or R11026. No gene is listed for this step.
Step 5: (R)-5,6-Dihydrothymine <=> (R)-3-Ureidoisobutyrate. (R)-5,6-Dihydrothymine + H2O <=> (R)-3-Ureidoisobutyrate (R03055, EC 3.5.2.2). Catalysed by dihydropyrimidinase: hydA.
Step 6: (R)-3-Ureidoisobutyrate => (R)-3-Amino-2-methylpropanoate. (R)-3-Ureidoisobutyrate + H2O <=> (R)-3-Amino-2-methylpropanoate + CO2 + Ammonia (R04666, EC 3.5.1.6). Catalysed by beta-ureidopropionase: NP075_07295.

[Further reactions]
* 3-Oxopropanoate => 3-Hydroxypropanoate. 3-Hydroxypropanoate + NADP+ <=> 3-Oxopropanoate + NADPH + H+ (R09289, EC 1.1.1.-). Catalysed by 3-hydroxypropanoate dehydrogenase: NP075_13545.
* Uracil => UMP. UMP + Diphosphate <=> Uracil + 5-Phospho-alpha-D-ribose 1-diphosphate (R00966, EC 2.4.2.9). Catalysed by uracil phosphoribosyltransferase: upp (NP075_02535); pyrimidine operon attenuation protein / uracil phosphoribosyltransferase: pyrR (NP075_09615).
* UMP => Uridine. UMP + H2O <=> Uridine + Orthophosphate (R00963, EC 3.1.3.5). Catalysed by 5'-nucleotidase: NP075_15670.
* dUMP => dUDP. ATP + dUMP <=> ADP + dUDP (R02098, EC 2.7.4.9). Catalysed by dTMP kinase: tmk.
* dUMP => Deoxyuridine. dUMP + H2O <=> Deoxyuridine + Orthophosphate (R02102, EC 3.1.3.5). Catalysed by 5'-nucleotidase: NP075_15670.
* Deoxyuridine => dUMP. ATP + Deoxyuridine <=> ADP + dUMP (R02099, EC 2.7.1.21). Catalysed by thymidine kinase: NP075_08790.
* Deoxyuridine <=> Uracil. Deoxyuridine + Orthophosphate <=> Uracil + 2-Deoxy-D-ribose 1-phosphate (R02484, EC 2.4.2.4). Catalysed by thymidine phosphorylase: NP075_05235.
* dTMP => Thymidine. dTMP + H2O <=> Thymidine + Orthophosphate (R01569, EC 3.1.3.5). Catalysed by 5'-nucleotidase: NP075_15670.
* Thymidine => dTMP. ATP + Thymidine <=> ADP + dTMP (R01567, EC 2.7.1.21). Catalysed by thymidine kinase: NP075_08790.
* Thymidine <=> Thymine + 2-Deoxy-D-ribose 1-phosphate. Thymidine + Orthophosphate <=> Thymine + 2-Deoxy-D-ribose 1-phosphate (R01570, EC 2.4.2.4). Catalysed by thymidine phosphorylase: NP075_05235.
* dTTP => dTMP. dTTP + H2O <=> dTMP + Diphosphate (R11323, EC 3.6.1.-). Catalysed by nucleoside triphosphate pyrophosphatase: NP075_05285.
* UTP => UMP. UTP + H2O <=> UMP + Diphosphate (R00662, EC 3.6.1.-). Catalysed by nucleoside triphosphate pyrophosphatase: NP075_05285.
* UTP => dUTP. UTP + Formate <=> dUTP + CO2 + H2O (R11635, EC 1.1.98.6). Catalysed by ribonucleoside-triphosphate reductase (formate): nrdD (NP075_03465), NP075_14390.
* CTP => CMP. CTP + H2O <=> CMP + Diphosphate (R00515, EC 3.6.1.-). Catalysed by nucleoside triphosphate pyrophosphatase: NP075_05285.
* CMP => Cytidine. CMP + H2O <=> Cytidine + Orthophosphate (R00511, EC 3.1.3.5). Catalysed by 5'-nucleotidase: NP075_15670.
* CMP <=> CDP. ATP + CMP <=> ADP + CDP (R00512, EC 2.7.4.25). Catalysed by CMP/dCMP kinase: cmk (NP075_10080).
* dCTP => dCMP. dCTP + H2O <=> dCMP + Diphosphate (R01668, EC 3.6.1.12). Catalysed by dCTP diphosphatase: NP075_17245.
* dCMP => Deoxycytidine. dCMP + H2O <=> Deoxycytidine + Orthophosphate (R01664, EC 3.1.3.5). Catalysed by 5'-nucleotidase: NP075_15670.
* dCMP <=> dCDP. ATP + dCMP <=> ADP + dCDP (R01665, EC 2.7.4.25). Catalysed by CMP/dCMP kinase: cmk.
* 2'-Deoxy-5-hydroxymethylcytidine-5'-diphosphate => 2'-Deoxy-5-hydroxymethylcytidine-5'-triphosphate. 2'-Deoxy-5-hydroxymethylcytidine-5'-diphosphate + ATP <=> 2'-Deoxy-5-hydroxymethylcytidine-5'-triphosphate + ADP (R00139, EC 2.7.4.6). Catalysed by nucleoside-diphosphate kinase: ndk.
* Deoxycytidine => Deoxyuridine. Deoxycytidine + H2O <=> Deoxyuridine + Ammonia (R02485, EC 3.5.4.5). Catalysed by cytidine deaminase: NP075_05230.
* dCTP => dUTP. dCTP + H2O <=> dUTP + Ammonia (R02325, EC 3.5.4.13). Catalysed by dCTP deaminase: dcd (NP075_00725).
* Cytidine => Uridine. Cytidine + H2O <=> Uridine + Ammonia (R01878, EC 3.5.4.5). Catalysed by cytidine deaminase: NP075_05230.
* CTP => dCTP. CTP + Formate <=> dCTP + CO2 + H2O (R11636, EC 1.1.98.6). Catalysed by ribonucleoside-triphosphate reductase (formate): nrdD, NP075_14390.

This pathway is Pyrimidine metabolism - Cellulomonas wangsupingiae.
KEGG pathway cwn00240
Class: Metabolism > Nucleotide metabolism

[Modules complete in this genome]
* Pyrimidine ribonucleotide biosynthesis, UMP => UDP/UTP,CDP/CTP (M00052)
* Deoxyribonucleotide biosynthesis, ADP/GDP/CDP/UDP => dATP/dGTP/dCTP/dUTP (M00053)
* Pyrimidine deoxyribonucleotide biosynthesis, UDP => dTTP (M00938)
